# Coenzyme metabolism > iron-sulfur cluster assembly machinery > plastidial SUF system > assembly phase

Organism: Solanum lycopersicum
Source: MapMan bin assignment (MapMan store resource 539)

Coenzyme metabolism > iron-sulfur cluster assembly machinery > plastidial SUF system > assembly phase > SUF-BCD scaffold complex (4):
ABCI6 LOC101254666 LOC101255454 Solyc08g007010

Coenzyme metabolism > iron-sulfur cluster assembly machinery > plastidial SUF system > assembly phase > SUF-SE sulfur transfer complex (3):
- LOC101246910 (quinolinate synthase, chloroplastic)
- LOC101250891 (cysteine desulfurase 1, chloroplastic)
- LOC101245648 (sufE-like protein 2, chloroplastic)

Coenzyme metabolism > iron-sulfur cluster assembly machinery > plastidial SUF system > assembly phase > glutaredoxin maturation factor (GRXS14) (1):
LOC101244248

Coenzyme metabolism > iron-sulfur cluster assembly machinery > plastidial SUF system > assembly phase > glutaredoxin maturation factor (GRXS16) (1):
- GRX1 (GRX1 protein)

Coenzyme metabolism > iron-sulfur cluster assembly machinery > plastidial SUF system > assembly phase > redox-dependent maturation factor (SUF-E1/BolA1) (3):
Solyc09g090830, Solyc12g015830, Solyc12g015910

Identifier: 7.11.1.1
Parent bin: Coenzyme metabolism > iron-sulfur cluster assembly machinery > plastidial SUF system
Child terms with annotated genes: Coenzyme metabolism > iron-sulfur cluster assembly machinery > plastidial SUF system > assembly phase > SUF-BCD scaffold complex (4); Coenzyme metabolism > iron-sulfur cluster assembly machinery > plastidial SUF system > assembly phase > SUF-SE sulfur transfer complex (3); Coenzyme metabolism > iron-sulfur cluster assembly machinery > plastidial SUF system > assembly phase > glutaredoxin maturation factor (GRXS14) (1); Coenzyme metabolism > iron-sulfur cluster assembly machinery > plastidial SUF system > assembly phase > glutaredoxin maturation factor (GRXS16) (1); Coenzyme metabolism > iron-sulfur cluster assembly machinery > plastidial SUF system > assembly phase > redox-dependent maturation factor (SUF-E1/BolA1) (3)
